A KEGG organism pathway
Organism: Desulfosarcina alkanivorans (Prokaryotes > Bacteria > Thermodesulfobacteriota > Desulfosarcina)
Projected from a reference pathway through KEGG orthologs, so not all of it need apply to this organism.
Only part of this genome's gene assignments is listed here.

Reaction sequence 1 (genes listed for only part of it)
1. D-Glyceraldehyde 3-phosphate + Pyruvate <=> 1-Deoxy-D-xylulose 5-phosphate. Pyruvate + D-Glyceraldehyde 3-phosphate <=> 1-Deoxy-D-xylulose 5-phosphate + CO2 (R05636, EC 2.2.1.7). Catalysed by 1-deoxy-D-xylulose-5-phosphate synthase: dxs1 (DSCA_09500).
2. 1-Deoxy-D-xylulose 5-phosphate => 2-C-Methyl-D-erythritol 4-phosphate. 2-C-Methyl-D-erythritol 4-phosphate + NADP+ <=> 1-Deoxy-D-xylulose 5-phosphate + NADPH + H+ (R05688, EC 1.1.1.267). Catalysed by 1-deoxy-D-xylulose-5-phosphate reductoisomerase: dxr (DSCA_64790).
3. 2-C-Methyl-D-erythritol 4-phosphate => 4-(Cytidine 5'-diphospho)-2-C-methyl-D-erythritol. 2-C-Methyl-D-erythritol 4-phosphate + CTP <=> 4-(Cytidine 5'-diphospho)-2-C-methyl-D-erythritol + Diphosphate (R05633, EC 2.7.7.60). Catalysed by 2-C-methyl-D-erythritol 4-phosphate cytidylyltransferase: ispD (DSCA_13890).
4. 4-(Cytidine 5'-diphospho)-2-C-methyl-D-erythritol => 2-Phospho-4-(cytidine 5'-diphospho)-2-C-methyl-D-erythritol. 4-(Cytidine 5'-diphospho)-2-C-methyl-D-erythritol + ATP <=> 2-Phospho-4-(cytidine 5'-diphospho)-2-C-methyl-D-erythritol + ADP (R05634, EC 2.7.1.148). Catalysed by 4-diphosphocytidyl-2-C-methyl-D-erythritol kinase: ispE (DSCA_56470).
5. 2-Phospho-4-(cytidine 5'-diphospho)-2-C-methyl-D-erythritol => 2-C-Methyl-D-erythritol 2,4-cyclodiphosphate. 2-Phospho-4-(cytidine 5'-diphospho)-2-C-methyl-D-erythritol <=> 2-C-Methyl-D-erythritol 2,4-cyclodiphosphate + CMP (R05637, EC 4.6.1.12). Catalysed by 2-C-methyl-D-erythritol 2,4-cyclodiphosphate synthase: ispF (DSCA_09290).
6. 2-C-Methyl-D-erythritol 2,4-cyclodiphosphate => 1-Hydroxy-2-methyl-2-butenyl 4-diphosphate. 2-C-Methyl-D-erythritol 2,4-cyclodiphosphate + 2 Reduced ferredoxin <=> 1-Hydroxy-2-methyl-2-butenyl 4-diphosphate + H2O + 2 Oxidized ferredoxin (R08689, EC 1.17.7.1). Catalysed by (E)-4-hydroxy-3-methylbut-2-enyl-diphosphate synthase: ispG (DSCA_30520). Alternatively: 1-Hydroxy-2-methyl-2-butenyl 4-diphosphate + H2O + Oxidized flavodoxin <=> 2-C-Methyl-D-erythritol 2,4-cyclodiphosphate + Reduced flavodoxin (R10859, EC 1.17.7.3). Catalysed by (E)-4-hydroxy-3-methylbut-2-enyl-diphosphate synthase: ispG.
7. 1-Hydroxy-2-methyl-2-butenyl 4-diphosphate => Isopentenyl diphosphate. Reaction R05884.
8. Isopentenyl diphosphate <=> Dimethylallyl diphosphate. Reaction R01123.

Reaction sequence 2
1. Dimethylallyl diphosphate + Isopentenyl diphosphate => Geranyl diphosphate. Dimethylallyl diphosphate + Isopentenyl diphosphate <=> Diphosphate + Geranyl diphosphate (R01658, EC 2.5.1.1). Catalysed by geranylgeranyl diphosphate synthase, type II: DSCA_09510.
2. Geranyl diphosphate + Isopentenyl diphosphate => trans,trans-Farnesyl diphosphate. Geranyl diphosphate + Isopentenyl diphosphate <=> Diphosphate + trans,trans-Farnesyl diphosphate (R02003, EC 2.5.1.10). Catalysed by geranylgeranyl diphosphate synthase, type II: DSCA_09510.
3. trans,trans-Farnesyl diphosphate + Isopentenyl diphosphate => Geranylgeranyl diphosphate. trans,trans-Farnesyl diphosphate + Isopentenyl diphosphate <=> Diphosphate + Geranylgeranyl diphosphate (R02061, EC 2.5.1.29). Catalysed by geranylgeranyl diphosphate synthase, type II: DSCA_09510.

Further reactions
  Acetyl-CoA <=> Acetoacetyl-CoA. 2 Acetyl-CoA <=> CoA + Acetoacetyl-CoA (R00238, EC 2.3.1.9). Catalysed by acetyl-CoA C-acetyltransferase: DSCA_13380, DSCA_16250, DSCA_16260, DSCA_19450, DSCA_19750, DSCA_19820, DSCA_33640, DSCA_37220, DSCA_37470, DSCA_37560, DSCA_37850, thlA (DSCA_47870), DSCA_47930, DSCA_47940, DSCA_54230, DSCA_61990.
  Acetoacetyl-CoA + Acetyl-CoA => (S)-3-Hydroxy-3-methylglutaryl-CoA. (S)-3-Hydroxy-3-methylglutaryl-CoA + CoA <=> Acetyl-CoA + H2O + Acetoacetyl-CoA (R01978, EC 2.3.3.10). Catalysed by hydroxymethylglutaryl-CoA synthase: DSCA_37210.
  trans-Anhydromevalonate 5-phosphate => Isopentenyl phosphate. trans-Anhydromevalonate 5-phosphate <=> Isopentenyl phosphate + CO2 (R12895, EC 4.1.1.126). Catalysed by flavin prenyltransferase: DSCA_05020.
  trans,trans-Farnesyl diphosphate => di-trans,poly-cis-Undecaprenyl diphosphate. trans,trans-Farnesyl diphosphate + 8 Isopentenyl diphosphate <=> di-trans,poly-cis-Undecaprenyl diphosphate + 8 Diphosphate (R06447, EC 2.5.1.31). Catalysed by undecaprenyl diphosphate synthase: DSCA_64770.
  trans,trans-Farnesyl diphosphate => all-trans-Octaprenyl diphosphate. trans,trans-Farnesyl diphosphate + 5 Isopentenyl diphosphate <=> all-trans-Octaprenyl diphosphate + 5 Diphosphate (R09248, EC 2.5.1.90). Catalysed by octaprenyl-diphosphate synthase: ispB (DSCA_34810).
  S-Farnesyl protein => Protein C-terminal S-farnesyl-L-cysteine. S-Farnesyl protein + H2O <=> Protein C-terminal S-farnesyl-L-cysteine + Peptide (R09845, EC 3.4.24.84). Catalysed by STE24 endopeptidase: DSCA_12660.

Name of this pathway: Terpenoid backbone biosynthesis - Desulfosarcina alkanivorans
KEGG pathway dalk00900
Class: Metabolism > Metabolism of terpenoids and polyketides
